L-lysine biosynthesis via DAP pathway in Paenibacillus pini JCM 16418

Class: Amino-acid biosynthesis. Proteins placed by automatic annotation (unreviewed entries).

Sub-pathway: (S)-tetrahydrodipicolinate from L-aspartate
Step 1 of 4: aspartate kinase (EC 2.7.2.4). Genes: JCM16418_3036 (W7YDC7), JCM16418_3903 (W7Z5Z7)
  L-aspartate + ATP = 4-phospho-L-aspartate + ADP [RHEA:23776]
Step 2 of 4: aspartate-semialdehyde dehydrogenase (EC 1.2.1.11). Genes: asd (JCM16418_3902, W7YQQ1)
  L-aspartate 4-semialdehyde + phosphate + NADP(+) = 4-phospho-L-aspartate + NADPH + H(+) [RHEA:24284]
Step 3 of 4: 4-hydroxy-tetrahydrodipicolinate synthase (EC 4.3.3.7). Genes: dapA (JCM16418_3904, W7YFP3)
  L-aspartate 4-semialdehyde + pyruvate = (2S,4S)-4-hydroxy-2,3,4,5-tetrahydrodipicolinate + H2O + H(+) [RHEA:34171]

Sub-pathway: DL-2,6-diaminopimelate from (S)-tetrahydrodipicolinate
Step 1 of 1: diaminopimelate dehydrogenase (EC 1.4.1.16). Genes: JCM16418_869 (W7Y7H5)
  meso-2,6-diaminopimelate + NADP(+) + H2O = (S)-2-amino-6-oxoheptanedioate + NH4(+) + NADPH + H(+) [RHEA:13561]

Sub-pathway: DL-2,6-diaminopimelate from LL-2,6-diaminopimelate
Step 1 of 1: diaminopimelate epimerase (EC 5.1.1.7). Genes: dapF (JCM16418_1174, W7YHW9)
  (2S,6S)-2,6-diaminopimelate = meso-2,6-diaminopimelate [RHEA:15393]

Sub-pathway: L-lysine from DL-2,6-diaminopimelate
Step 1 of 1: diaminopimelate decarboxylase (EC 4.1.1.20). Genes: lysA (JCM16418_3095, W7YMY2)
  meso-2,6-diaminopimelate + H(+) = L-lysine + CO2 [RHEA:15101]
